L-isoleucine biosynthesis in Kingella oralis ATCC 51147

Class: Amino-acid biosynthesis. Proteins placed by automatic annotation (unreviewed entries).

Sub-pathway: 2-oxobutanoate from L-threonine
Step 1 of 1: threonine ammonia-lyase (EC 4.3.1.19). Genes: ilvA (GCWU000324_01309, C4GGP0)
  L-threonine = 2-oxobutanoate + NH4(+) [RHEA:22108]

Sub-pathway: L-isoleucine from 2-oxobutanoate
Step 1 of 4: acetolactate synthase (EC 2.2.1.6). Genes: ilvB (GCWU000324_01619, C4GKW3), ilvN (GCWU000324_01620, C4GKW4)
  2 pyruvate + H(+) = (2S)-2-acetolactate + CO2 [RHEA:25249]
Step 2 of 4: ketol-acid reductoisomerase (NADP(+)) (EC 1.1.1.86); ketol-acid reductoisomerase [NAD(P)(+)] (EC 1.1.1.383). Genes: ilvC (GCWU000324_01742, C4GL85)
  (2R)-2,3-dihydroxy-3-methylbutanoate + NADP(+) = (2S)-2-acetolactate + NADPH + H(+) [RHEA:22068]
  (2R,3R)-2,3-dihydroxy-3-methylpentanoate + NADP(+) = (S)-2-ethyl-2-hydroxy-3-oxobutanoate + NADPH + H(+) [RHEA:13493]
Step 3 of 4: dihydroxy-acid dehydratase (EC 4.2.1.9). Genes: ilvD (GCWU000324_01548, C4GKP4)
  (2R)-2,3-dihydroxy-3-methylbutanoate = 3-methyl-2-oxobutanoate + H2O [RHEA:24809]
  (2R,3R)-2,3-dihydroxy-3-methylpentanoate = (S)-3-methyl-2-oxopentanoate + H2O [RHEA:27694]
